RNA processing > RNA 3'-end processing > mRNA polyadenylation > Cleavage and Polyadenylation Specificity Factor (CPSF) complex > component Fip1
Trifolium pratense, MapMan bin assignment (PLAZA 5.0)

Identifier: 16.3.1.2.6
Parent bin: RNA processing > RNA 3'-end processing > mRNA polyadenylation > Cleavage and Polyadenylation Specificity Factor (CPSF) complex

Genes assigned to this bin (1):
- TPR.G35880
